D-Amino acid metabolism - Agrilutibacter solisilvae
KEGG pathway lsf00470
Organism: Agrilutibacter solisilvae (Prokaryotes > Bacteria > other Gammaproteobacteria > Agrilutibacter)
Projected from a reference pathway through KEGG orthologs, so not all of it need apply to this organism.
Only part of this genome's gene assignments is listed here.
Class: Metabolism > Metabolism of other amino acids

## Reactions
L-Alanine <=> D-Alanine (R00401, EC 5.1.1.1). Catalysed by alanine racemase: alr (I8J32_012005).
